Organism: Chelatococcus caeni. Proteins placed by automatic annotation (unreviewed entries).

Sub-pathway: dinitrogen from nitrate
Step 2 of 4: nitrite reductase (NO-forming) (EC 1.7.2.1). Genes: GGR16_003797 (A0A840C0K3)
  nitric oxide + Fe(III)-[cytochrome c] + H2O = Fe(II)-[cytochrome c] + nitrite + 2 H(+) [RHEA:15233]
Step 4 of 4: nitrous-oxide reductase (EC 1.7.2.4). Genes: nosZ (GGR16_004021, A0A840C0G9)
  N2 + 2 Fe(III)-[cytochrome c] + H2O = nitrous oxide + 2 Fe(II)-[cytochrome c] + 2 H(+) [RHEA:43108]

Pathway: nitrate reduction (denitrification) (nitrogen metabolism) in Chelatococcus caeni.
